EMBL GEMs Flavobacterium gelidilacus DSM 15343: Lipopolysaccharide Biosynthesis / Recycling
Organism: Flavobacterium gelidilacus DSM 15343
15 reactions and 15 genes.
The model file names no subsystems; reactions are grouped by the subsystem or pathway that their identifiers have in BiGG, VMH, KEGG or MetaCyc, so a group may be only a fragment of its pathway.

1. 3-deoxy -D-manno-octulosonic -acid 8-phosphate synthase (KDOPS), EC 2.5.1.55
   D-Arabinose 5-phosphate + H2O + Phosphoenolpyruvate -> 3-Deoxy-D-manno-octulosonate 8-phosphate + Phosphate  (cytosol)
   Genes: WP_026716375.1

2. 3-deoxy-manno-octulosonate-8-phosphatase (KDOPP), EC 3.1.3.45
   H2O + 3-Deoxy-D-manno-octulosonate 8-phosphate -> 3-Deoxy-D-manno-2-octulosonate + Phosphate  (cytosol)
   Genes: WP_026716570.1 or WP_026717927.1

3. 3-deoxy-manno-octulosonate cytidylyltransferase (KDOCT2), EC 2.7.7.38
   CTP + 3-Deoxy-D-manno-2-octulosonate -> CMP-3-deoxy-D-manno-octulosonate + Diphosphate  (cytosol)
   Genes: WP_026715559.1

4. 3-deoxy-D-manno-octulosonic acid transferase (MOAT), EC 2.4.99.12
   CMP-3-deoxy-D-manno-octulosonate + 2,3,2'3'-Tetrakis(beta-hydroxymyristoyl)-D-glucosaminyl-1,6-beta-D-glucosamine 1,4'-bisphosphate -> CMP + H+ + KDO-lipid IV(A)  (cytosol)
   Genes: WP_026718217.1

5. 3-deoxy-D-manno-octulosonic acid transferase (MOAT2), EC 2.4.99.13
   CMP-3-deoxy-D-manno-octulosonate + KDO-lipid IV(A) -> CMP + H+ + KDO(2)-lipid IV(A)  (cytosol)
   Genes: WP_026718217.1

6. Endotoxin Synthesis (palmitoleoyl ACP) (EDTXS3)
   Cis-hexadec-9-enoyl-[acyl-carrier protein] (n-C16:1) + KDO(2)-lipid IV(A) -> Acyl carrier protein + KDO(2)-lipid IV(A) with palmitoleoyl  (cytosol)
   Genes: WP_026715622.1

7. UDP-N-acetylglucosamine acyltransferase (UAGAAT), EC 2.3.1.129
   (R)-3-Hydroxytetradecanoyl-[acyl-carrier protein] + UDP-N-acetyl-D-glucosamine <-> Acyl carrier protein + UDP-3-O-(3-hydroxytetradecanoyl)-N-acetylglucosamine  (cytosol)
   Genes: WP_026715829.1 or (WP_026715829.1 and WP_026716658.1)

8. UDP-3-O-acetylglucosamine deacetylase (UHGADA), EC 3.5.1.108
   H2O + UDP-3-O-(3-hydroxytetradecanoyl)-N-acetylglucosamine -> Acetate + UDP-3-O-(3-hydroxytetradecanoyl)-D-glucosamine  (cytosol)
   Genes: WP_026715830.1

9. UDP-3-O-(3-hydroxymyristoyl)glucosamine acyltransferase (U23GAAT), EC 2.3.1.191
   (R)-3-Hydroxytetradecanoyl-[acyl-carrier protein] + UDP-3-O-(3-hydroxytetradecanoyl)-D-glucosamine -> Acyl carrier protein + H+ + UDP-2,3-bis(3-hydroxytetradecanoyl)glucosamine  (cytosol)
   Genes: WP_026715831.1 or WP_026716566.1

10. Lipid A disaccaride synthase (LPADSS), EC 2.4.1.182
   2,3-Bis(3-hydroxytetradecanoyl)-beta-D-glucosaminyl 1-phosphate + UDP-2,3-bis(3-hydroxytetradecanoyl)glucosamine -> H+ + Lipid A Disaccharide + UDP  (cytosol)
   Genes: WP_026717403.1

11. Tetraacyldisaccharide 4'kinase (TDSK), EC 2.7.1.130
   ATP + Lipid A Disaccharide -> ADP + H+ + 2,3,2'3'-Tetrakis(beta-hydroxymyristoyl)-D-glucosaminyl-1,6-beta-D-glucosamine 1,4'-bisphosphate  (cytosol)
   Genes: WP_026718058.1

12. UDP-sugar hydrolase (USHD), EC 3.6.1.54
   H2O + UDP-2,3-bis(3-hydroxytetradecanoyl)glucosamine -> 2 H+ + 2,3-Bis(3-hydroxytetradecanoyl)-beta-D-glucosaminyl 1-phosphate + UMP  (cytosol)
   Genes: WP_026716594.1

13. Endotoxin Synthesis (myristoyl transferase) (EDTXS4)
   KDO(2)-lipid IV(A) with palmitoleoyl + Myristoyl-ACP (n-C14:0ACP) -> Acyl carrier protein + Cold adapted KDO(2)-lipid (A)  (cytosol)

14. Lipid (cold) A transport via ABC system (periplasm) (LIPACabcpp)
   ATP [cytosol] + H2O [cytosol] + Cold adapted KDO(2)-lipid (A) [cytosol] -> ADP [cytosol] + H+ [cytosol] + Phosphate [cytosol] + Cold adapted KDO(2)-lipid (A) [periplasm]
   Genes: WP_026716937.1

15. Cold lipid A transport via vector (periplasm to extracellular) (CLIPAtex)
   Cold adapted KDO(2)-lipid (A) [periplasm] -> Cold adapted KDO(2)-lipid (A) [extracellular space]